Organism: Lonicera japonica
Source: MapMan bin assignment (PLAZA 5.0)

Genes assigned to this bin (2):
- Lj4A622G16
- Lj4A622G15

MapMan bin: DNA damage response > nucleotide excision repair (NER) > multi-functional TFIIh complex > core module > subunit TFB4
Identifier: 14.6.3.2.6
Parent bin: DNA damage response > nucleotide excision repair (NER) > multi-functional TFIIh complex > core module
